Organism: Candidatus Nitrotoga arctica 6680, genome GCF_918378365.1 (Betaproteobacteria); 8 of 9 orthologous groups of one pathway present.

- UbiC, Chorismate lyase (COG3161; EC 4.1.3.40): MKZ32_RS14250 (WP_239797867.1, 202 aa)
  chorismate = 4-hydroxybenzoate + pyruvate
- UbiA, 4-hydroxybenzoate polyprenyltransferase (COG0382; EC 2.5.1.39): MKZ32_RS07420 (WP_239796694.1, 475 aa), MKZ32_RS14245 (WP_239797866.1, 292 aa)
  an all-trans-polyprenyl diphosphate + 4-hydroxybenzoate = a 4-hydroxy-3-(all-trans-polyprenyl)benzoate + diphosphate
- UbiD, 3-polyprenyl-4-hydroxybenzoate decarboxylase catalytic subunit (COG0043; EC 4.1.1.98): MKZ32_RS15215 (WP_239798041.1, 487 aa)
  a 4-hydroxy-3-(all-trans-polyprenyl)benzoate + H(+) = a 2-(all-trans-polyprenyl)phenol + CO2
- UbiX, 3-polyprenyl-4-hydroxybenzoate decarboxylase partner subunit (COG0163; EC 2.5.1.129): MKZ32_RS15065 (WP_239798020.1, 199 aa)
  dimethylallyl phosphate + FMNH2 = prenylated FMNH2 + phosphate
- UbiH, 2-polyprenyl-6-methoxyphenol hydroxylase (COG0654; EC 1.14.13.240): MKZ32_RS00825 (WP_239795525.1, 385 aa), MKZ32_RS12725 (WP_239797608.1, 404 aa), MKZ32_RS14535 (WP_239797923.1, 385 aa)
  a 2-(all-trans-polyprenyl)phenol + NADPH + O2 + H(+) = a 3-(all-trans-polyprenyl)benzene-1,2-diol + NADP(+) + H2O
- AarF, Probable protein kinase of UbiI (COG0661): MKZ32_RS03385 (WP_239795973.1, 505 aa)
- UbiG, 2-polyprenyl-6-hydroxyphenol methylase (COG2227; EC 2.1.1.222): MKZ32_RS00385 (WP_239795440.1, 248 aa), MKZ32_RS00850 (WP_239795529.1, 403 aa), MKZ32_RS07360 (WP_239796682.1, 332 aa), MKZ32_RS10470 (WP_239797212.1, 231 aa), MKZ32_RS11065 (WP_239797316.1, 111 aa)
  a 3-(all-trans-polyprenyl)benzene-1,2-diol + S-adenosyl-L-methionine = a 2-methoxy-6-(all-trans-polyprenyl)phenol + S-adenosyl-L-homocysteine + H(+)
- COQ7, Demethoxyubiquinone hydroxylase (COG2941; EC 1.14.99.60): MKZ32_RS12920 (WP_239797645.1, 208 aa)
  a 5-methoxy-2-methyl-3-(all-trans-polyprenyl)benzene-1,4-diol + AH2 + O2 = a 3-demethylubiquinol + A + H2O
Not found in this genome: COQ4 (COG5031)

Pathway or system: Ubiquinone biosynthesis.
